miR-142-5p (seed AUAAAGU)
Rattus norvegicus, TargetScanHuman 8.0

Members: rno-miR-142-5p CAUAAAGUAGAAAGCACUACU

Method: default predictions from seed matches in 3' UTRs; a lower score predicts stronger repression; sites lie in this species' sequence aligned to the human 3' UTR, and genes are matched by the human symbol

Cumulative weighted context++ score -0.4 or lower (13):
Atxn7l2 Ccng2 Cnep1r1 Gng13 GRIK1-AS2 Lmx1a Plekha3 Rnh1 RP11-176H8.1 Sgce Tvp23b Ube2d1 Zfpm2

Score from -0.4 to -0.2 (70):
Tmem54, Fbxo45, Btg3, Supt20h, Socs1, S1pr1, Actn4, Nfe2l2, Ldb2, Tnfsf9, Myf5, Bnip2, Cbx3, Cish, Lhx8, Siva1, Rab6b, Schip1, Slain1, Slc18a2, Tafa1, Lhfpl3, Rsrc2, Ranbp1, Scoc,
Adgrb3, Rev3l, Ccdc71l, Luzp2, Glb1l, Zfpl1, Npat, Ddhd1, Slc16a9, NT5C1B-RDH14, FP15737, Hnrnph3, Cd69, Cdh9, Capn10, Cibar1, Epas1, Nt5c1b, Actc1, H3f3a, Taf10, Vps54, Igf2bp3, Krt34, Emc4,
Retreg1, Spcs2, Zfp503, Becn1, Rhoc, Npas4, Vgll3, Cacng7, Stc1, Sirt7, Grid2, Apbb3, Prdm8, Lrp12, Rhoa, Elavl2, Slc26a3, Dnajc7, Btbd10, Ddx5

Score weaker than -0.2, or not scored (621):
Acsl6, Btbd7, Maml1, Dhx40, Hspa4l, Msh6, Tent4b, Vstm4, Stx3, Taf4, Atg2b, Plekhj1, Msrb3, ZNF664, Tcf4, Slc36a1, Usp9x, C2cd2, Txn2, Btbd1, Gtf3c2, Kcnj3, Setd2, Rab8b, Tenm4,
Rbbp6, Atg7, Ppl, Ubr3, Clcn5, Prox1, ZNF275, Fos, Nucks1, Hoxb2, Gata3, Tspan14, Runx1t1, Magi3, Eif5b, Galnt2, Tp53inp1, Slc25a37, Ppm1g, Tmem200c, Selenok, Luc7l1, Nsg2, Hoxd11, Trim3,
Arhgef40, Strbp, Bmp2, Rabgap1, Ccnt2, Tle4, Cdh24, Gpr6, Slc22a23, Usp15, Bod1l1, Trpm7, Zfx, Zbtb37, Flt1, Tmem245, Cpsf6, Tmem108, Troap, Cntn1, Dusp2, Serbp1, Actr3, Gucy1b1, Btg1,
Nek4, Entrep2, Rab11fip5, Myo1c, Ube3c, Vangl1, Rtn1, Miga2, Calm1, Slitrk2, Rcn2, Frmd5, Nploc4, Hecw2, Onecut3, Tceanc2, Otud4, Usp46, Tnks2, Sowahc, Ptpn4, Ppip5k2, Lrp1b, Kitlg, ZNF827,
Csnk1g1, Bnc2, Plekhg7, Nog, Rb1cc1, Otx2, Abhd2, Senp5, Hipk1, Pcbp2, Mospd2, Ptprd, Mtus1, Atp1b1, Son, Tifab, Cwc25, Osr1, Leprot, Nr4a3, Alcam, Selenot, Meis2, Zbtb7a, Pcgf3,
Magi2, Slit1, Armc8, Slc24a2, Ark2c, Xpot, Mbd2, Ammecr1, Strn3, Crebrf, Slitrk4, Il6st, Cblb, Fbxl3, Atp13a3, Klf11, Fcho2, Myt1l, Appl1, Map3k1, LY75-CD302, Dnal1, Map4k3, Hmgcll1, Fzd7,
Mgat4b, Trip10, Rsf1, Dido1, Capn7, Pfn2, Hycc1, Cep97, Atp7a, Clock, Necab1, Bhlhe41, Mea1, Armcx4, Glul, Zbtb43, Sh3kbp1, Ttpa, Rgma, Tbc1d9, Mat2b, Phlda1, Taok2, Nalf1, Dchs1,
Ulk1, Adamts5, Pds5b, Rhot1, Mgll, Ric8b, Atf7ip2, Aph1a, Mfn1, Tanc1, Rc3h1, Pou3f3, Rnf150, Setd1a, Ranbp2, Stt3b, Tor1a, Tns1, Shpk, Dock4, Caln1, Cntnap2, Dgke, Dlg1, Itgb8,
Hnrnpu, Arid1b, Tfap2b, Pdgfra, Nsd1, Unkl, Wwp1, Jmjd1c, Dlx3, Brwd3, Nbea, Fam91a1, Stk38l, Slc23a2, Acap2, Eif4e3, Cdon, Chsy3, Telo2, Med12l, Npc1, Zfand3, Gemin8, Zdhhc20, C3orf58,
Brd1, Lrwd1, Hltf, Pten, Cbln4, Ctnnb1, Fgg, Cask, Nbeal1, Syncrip, Arsj, Cog3, Hivep2, Exoc5, Sertad4, Hhip, Rims1, Adamts1, Six4, Phip, Bmpr1a, Rgs17, Zbtb34, Shc4, Rprd1b,
Krit1, Nfatc3, Reps2, Tnrc6c, Syt7, Srf, Chd9, Zc3h12c, Bcor, Cadm1, Osbpl8, Mgat5, Atg16l1, Arhgap35, Etv1, Asxl2, Klf10, Mei4, Robo1, Wdr26, Nkx3-1, Fmr1, Sun1, Abca1, Snx6,
Kcnb1, Gmcl1, Spag1, Ackr3, Setd3, Adam12, Spen, Tbc1d8b, Azin1, Ebf3, Ubl3, Nhlrc2, Nkx6-1, Osbpl6, Pld1, Lig3, Zfp703, Klhl14, Gdnf, Stag1, Sp2, Cadm3, Snx3, Fam171b, Yy1,
F2rl1, Egr3, Zbtb46, Brpf3, Rffl, Arrdc3, Dcaf5, Ccdc88a, Gpatch2l, Zcchc14, Ppp3ca, Ahr, Stk35, Srebf1, Trim36, Sptbn1, Zbtb47, Stox2, Kpna4, Plin4, Gopc, Llph, Ythdf3, Baz2a, Zfp512b,
Sub1, Pum1, Niban2, Alg3, Cit, Nexmif, Srgap1, Pak3, Pappa, Cast, Nrg1, Cdk17, Fgf12, Dio2, Grwd1, Sike1, Ccne2, Prdm16, Zfp516, Hdac4, Syt2, Prpf40a, HIAT1, Cic, Kcnmb3,
Gas7, Bbx, Pax6, Slc17a7, IQCJ-SCHIP1, Pbx1, C21orf91, Taf3, Fam131b, Trpv1, Cenpp, Slc25a40, Prkg1, Cpeb2, Nckap1, Pura, Dach1, Rgmb, Gsk3b, Carm1, Scn1a, Med28, Appl2, Pip4p2, Slc30a7,
Onecut1, Cdc37l1, Sorbs1, KIAA0355, Jak1, Pals2, Arpp19, Mpped2, RAD51L3-RFFL, Atf6, Tcf12, Dab1, Ankib1, Pbx3, Shank2, Iffo2, Rnf169, Bbs9, Cd302, Zfyve21, Cd274, Mex3a, Sart3, Ssbp2, Ube2e3,
Plk1, Acin1, Spsb1, Spire1, Rapsn, Drd1, Slc6a5, Myo9a, C11orf87, Ube2d3, Popdc1, C14orf28, Egln3, Nrip3, Arid2, Herpud1, Cul2, Nfat5, Get4, Kcnk1, Syap1, Has3, Sgms1, Man1a1, Sacs,
Jpt1, ARHGAP19-SLIT1, Dtl, Myo1d, Kcnrg, Dstyk, Sp9, Eloc, Hipk2, Slc67a2, Lzic, Ier5l, Rab3gap2, Pank3, Ly75, Rbm24, Blcap, Togaram2, Vmp1, Surf4, Bambi, Uchl3, Gdf11, Qser1, Rab11b,
Usp10, Mcl1, Casp9, Hoxc12, Glce, Diaph3, Smad2, Tcf21, St8sia2, Otud3, Degs1, Rbbp8, Mbd5, Lhx9, Rer1, Zfy1, Sh3rf3, Tgfbr2, Mastl, Kmt2d, Fam107b, ZNF462, Lrp8, Syt14, Polr1f,
Rnf180, Plagl2, Tnik, Spock2, Nhlh2, Ginm1, Fbxl13, Fgf19, Rps6ka3, Brd3, Grin2b, Bdh1, Grsf1, Rps6ka4, SETD8, Rock2, Arhgef6, Hs3st3a1, Htr2a, Trpc4ap, Irf2bpl, Clstn2, St6galnac6, Med14, Synj1,
Cep170, Arid1a, Plxna2, Slk, Cyp26b1, Pou3f1, Xiap, Sort1, Nid2, Casd1, Rbms1, Alas1, Cnnm4, RP11-770J1.4, Tut4, Mex3c, Marchf6, Lhx1, Hs2st1, Fip1l1, Tmem158, Dbnl, Hoxa10, Tmem184b, Csmd3,
Hdlbp, Abcc5, Rnf128, Epn2, Elavl4, Tsc22d2, Diaph2, Il18bp, Kit, Dlg2, Abcg4, Rlim, Kif5c, Mycn, Prrg4, Rps6ka5, Neto2, Dcaf12, Ssh1, Igf1, Gadd45gip1, Prpf4b, Tmem120b, Kcnq3, Synpr,
Ube2z, Tmem33, Abhd5, Aff4, Slc7a2, Rab11a, Ern1, Atp2b4, Tppp, Igsf10, Samd12, Rerg, Fam168a, Slc30a10, Zfp148, Shc3, Dmd, Mier3, Itga9, Rnf217, Mterf4, Marchf7, Zfp24, Lsm6, Ddi2,
Cdk5, Plekha7, Id2, Qki, Fbxo30, Ankrd33b, Rybp, Esco2, Fam219b, Ism2, Jarid2, Mnat1, Mmp24, Tmf1, Rasef, Rhoq, Tspan3, Cul4a, Nfia, Kat6b, RBM23, Camk2a, Foxj2, Wnt7a, Macf1,
Cpeb3, Melk, Slc6a6, Sox5, Apln, Pum2, B4galt4, Adgrl3, Cav2, Tiam1, Eya4, Als2, Acer2, Slc4a4, Onecut2, Snx16, Zbtb20, Sgcd, Yod1, Efcab14, Efna5
